# Integrated stress response (ISR) signaling pathway - Streptomyces hygroscopicus subsp. jinggangensis TL01
KEGG pathway sho04156
Organism: Streptomyces hygroscopicus subsp. jinggangensis TL01 (Prokaryotes > Bacteria > Actinomycetota > Streptomyces)
Projected from a reference pathway through KEGG orthologs, so not all of it need apply to this organism.
Class: Cellular Processes > Cell growth and death

Genes:
  SHJGH_6442: heat shock protein, Hsp90-family [K04079]
  SHJGH_8154: heat shock protein Hsp90 [K04079]
  SHJGH_1993: heat shock protein Hsp70 [K04043]
  SHJGH_5132: molecular chaperone DnaK [K04043]
  SHJGH_6833: putative heat shock protein HSP70 [K04043]
  SHJGH_4585: chaperonin GroEL [K04077; EC 5.6.1.7]
  SHJGH_5621: chaperonin GroEL [K04077; EC 5.6.1.7]
